Organism: Cardamine hirsuta
Source: MapMan bin assignment (PLAZA 5.0)

Genes assigned to this bin (9):
CARHR198590, CARHR073370, CARHR220700, CARHR255870, CARHR090210, CARHR231500, CARHR063600, CARHR062100, CARHR043390

MapMan bin: Protein modification > phosphorylation > STE protein kinase superfamily > protein kinase (MAP4K)
Identifier: 18.4.2.3
Parent bin: Protein modification > phosphorylation > STE protein kinase superfamily
